MapMan bin: Lipid metabolism > sphingolipid biosynthesis > sphingolipid fatty acid 2-hydroxylase (FAH)
Species: Chenopodium quinoa
Database: MapMan bin assignment (PLAZA 5.0)
Identifier: 5.4.11
Parent bin: Lipid metabolism > sphingolipid biosynthesis

Genes assigned to this bin (3):
- AUR62026901
- AUR62040887
- LOC110686561 (dihydroceramide fatty acyl 2-hydroxylase FAH2-like)
